Organism: Estrella lausannensis. Proteins placed by automatic annotation (unreviewed entries).

Sub-pathway: L-threonine from L-aspartate
Step 1 of 5: aspartate kinase (EC 2.7.2.4). Genes: lysC (ELAC_1986, A0A0H5DSM1)
  L-aspartate + ATP = 4-phospho-L-aspartate + ADP [RHEA:23776]

Pathway: L-threonine biosynthesis (amino-acid biosynthesis) in Estrella lausannensis.
